Fatty acid beta-oxidation in Rhodovastum atsumiense

Class: Lipid metabolism. Proteins placed by automatic annotation (unreviewed entries).

Member: 3-hydroxyacyl-CoA dehydrogenase (EC 1.1.1.35). Genes: F1189_26220 (A0A5M6IM72), F1189_06880 (A0A5M6IZ19)
  a (3S)-3-hydroxyacyl-CoA + NAD(+) = a 3-oxoacyl-CoA + NADH + H(+) [RHEA:22432]
